MapMan bin: Cell wall organisation > cutin and suberin > cuticular lipid formation > monoacylglyceryl ester monomer biosynthesis > cutin sn-glycerol-3-phosphate acyltransferase
Species: Vaccinium macrocarpon
Database: MapMan bin assignment (PLAZA 5.0)
Identifier: 21.9.1.5.1
Parent bin: Cell wall organisation > cutin and suberin > cuticular lipid formation > monoacylglyceryl ester monomer biosynthesis

Genes assigned to this bin (2):
- vmacro20240
- vmacro13270
